Organism: Beta vulgaris subsp. vulgaris
Source: MapMan bin assignment (MapMan store resource 534)

Genes assigned to this bin (1):
- bv4_073150_xjup

MapMan bin: Protein modification > lipidation > glycophosphatidylinositol (GPI) anchor addition > GPI pre-assembly > GPI N-acetylglucosamine transferase complex > component PIG-Y
Identifier: 18.3.4.1.1.6
Parent bin: Protein modification > lipidation > glycophosphatidylinositol (GPI) anchor addition > GPI pre-assembly > GPI N-acetylglucosamine transferase complex
